Organism: Pseudomonas eucalypticola. Proteins placed by automatic annotation (unreviewed entries).

Sub-pathway: L-glutamate 5-semialdehyde from L-glutamate
Step 1 of 2: glutamate 5-kinase (EC 2.7.2.11). Genes: proB (HWQ56_24820, A0A7D5H9X7)
  L-glutamate + ATP = L-glutamyl 5-phosphate + ADP [RHEA:14877]
Step 2 of 2: glutamate-5-semialdehyde dehydrogenase (EC 1.2.1.41). Genes: proA (HWQ56_25435, A0A7D5DAY5)
  L-glutamate 5-semialdehyde + phosphate + NADP(+) = L-glutamyl 5-phosphate + NADPH + H(+) [RHEA:19541]

Sub-pathway: L-proline from L-glutamate 5-semialdehyde
Step 1 of 1: pyrroline-5-carboxylate reductase (EC 1.5.1.2). Genes: proC (HWQ56_27100, A0A7D5DBA5)
  L-proline + NAD(+) = (S)-1-pyrroline-5-carboxylate + NADH + 2 H(+) [RHEA:14105]
  L-proline + NADP(+) = (S)-1-pyrroline-5-carboxylate + NADPH + 2 H(+) [RHEA:14109]

Pathway: L-proline biosynthesis (amino-acid biosynthesis) in Pseudomonas eucalypticola.
